Organism: Cucumis sativus
Source: MapMan bin assignment (MapMan store resource 536)

Genes assigned to this bin (4):
csav3_6g048250, csav3_1g039970, csav3_3g002480, csav3_7g002470

MapMan bin: Coenzyme metabolism > NAD/NADP biosynthesis > NAD homeostasis > pyrophosphohydrolase (NUDX)
Identifier: 7.9.6.2
Parent bin: Coenzyme metabolism > NAD/NADP biosynthesis > NAD homeostasis
